Pectin degradation in Novosphingobium piscinae

Class: Glycan metabolism. Proteins placed by automatic annotation (unreviewed entries).

Sub-pathway: 2-dehydro-3-deoxy-D-gluconate from pectin
Step 4 of 5: 5-dehydro-4-deoxy-D-glucuronate isomerase (EC 5.3.1.17). Genes: kduI (H7F53_00110, A0A7X1KNC1)
  5-dehydro-4-deoxy-D-glucuronate = 3-deoxy-D-glycero-2,5-hexodiulosonate [RHEA:23896]
